Organism: Asparagus officinalis
Source: MapMan bin assignment (PLAZA 5.0)

Component LSm1 (1):
evm.TU.AsparagusV1_07.3655.V1.1

Component LSm2 (3):
evm.TU.AsparagusV1_07.2321.V1.1, evm.TU.AsparagusV1_07.2755.V1.1, evm.TU.AsparagusV1_07.894.V1.1

Component LSm3 (1):
evm.TU.AsparagusV1_02.751.V1.1

Component LSm4 (2):
evm.TU.AsparagusV1_05.938.V1.1, evm.TU.AsparagusV1_Unassigned.784.V1.1

Component LSm5 (2):
evm.TU.AsparagusV1_02.2027.V1.1, evm.TU.AsparagusV1_08.3088.V1.1

Component LSm6 (2):
evm.TU.AsparagusV1_04.1483.V1.1, evm.TU.AsparagusV1_10.477.V1.1

Component LSm7 (1):
evm.TU.AsparagusV1_01.3325.V1.1

Component LSm8 (1):
evm.TU.AsparagusV1_01.1795.V1.1

MapMan bin: RNA processing > pre-mRNA splicing > U6-associated LSm accessory ribonucleoprotein complex
Identifier: 16.2.3
Parent bin: RNA processing > pre-mRNA splicing
Child terms with annotated genes: RNA processing > pre-mRNA splicing > U6-associated LSm accessory ribonucleoprotein complex > component LSm1 (1); RNA processing > pre-mRNA splicing > U6-associated LSm accessory ribonucleoprotein complex > component LSm2 (3); RNA processing > pre-mRNA splicing > U6-associated LSm accessory ribonucleoprotein complex > component LSm3 (1); RNA processing > pre-mRNA splicing > U6-associated LSm accessory ribonucleoprotein complex > component LSm4 (2); RNA processing > pre-mRNA splicing > U6-associated LSm accessory ribonucleoprotein complex > component LSm5 (2); RNA processing > pre-mRNA splicing > U6-associated LSm accessory ribonucleoprotein complex > component LSm6 (2); RNA processing > pre-mRNA splicing > U6-associated LSm accessory ribonucleoprotein complex > component LSm7 (1); RNA processing > pre-mRNA splicing > U6-associated LSm accessory ribonucleoprotein complex > component LSm8 (1)
